NADH dehydrogenase in Ensifer adhaerens Casida A

Genome GCF_000697965.2 (Alphaproteobacteria); 15 of 15 orthologous groups present.

- NuoB, NADH:ubiquinone oxidoreductase 20 kD subunit (chain B) or related Fe-S oxidoreductase (COG0377; EC 7.1.1.2): FA04_RS05025 (WP_034803591.1, 192 aa), FA04_RS27760 (WP_034796776.1, 167 aa)
- NuoD, NADH:ubiquinone oxidoreductase 49 kD subunit (chain D) (COG0649; EC 7.1.1.2): FA04_RS05035 (WP_034803585.1, 396 aa), FA04_RS27770 (WP_034796774.1, 404 aa)
- NuoK, NADH:ubiquinone oxidoreductase subunit 11 or 4L (chain K) (COG0713; EC 7.1.1.2): FA04_RS05080 (WP_034803568.1, 102 aa), FA04_RS27725 (WP_034796789.1, 100 aa)
- NuoA, NADH:ubiquinone oxidoreductase subunit 3 (chain A) (COG0838; EC 7.1.1.2): FA04_RS05020 (WP_034803593.1, 121 aa), FA04_RS27755 (WP_029742550.1, 121 aa)
- NuoJ, NADH:ubiquinone oxidoreductase subunit 6 (chain J) (COG0839; EC 7.1.1.2): FA04_RS05075 (WP_034804235.1, 204 aa), FA04_RS27720 (WP_034796791.1, 166 aa)
- NuoC, NADH:ubiquinone oxidoreductase 27 kD subunit (chain C) (COG0852; EC 7.1.1.2): FA04_RS05030 (WP_034803588.1, 201 aa), FA04_RS27765 (WP_034796775.1, 178 aa)
- NuoH, NADH:ubiquinone oxidoreductase subunit 1 (chain H) (COG1005; EC 7.1.1.2): FA04_RS05065 (WP_034803570.1, 347 aa), FA04_RS27800 (WP_034796768.1, 328 aa)
- NuoN, NADH:ubiquinone oxidoreductase subunit 2 (chain N) (COG1007; EC 7.1.1.2): FA04_RS05095 (WP_034803562.1, 480 aa), FA04_RS27750 (WP_034796778.1, 479 aa)
- NuoM, NADH:ubiquinone oxidoreductase subunit 4 (chain M) (COG1008; EC 7.1.1.2): FA04_RS05090 (WP_034803564.1, 503 aa), FA04_RS27745 (WP_034796780.1, 491 aa)
- NuoL, Membrane H+-translocase/NADH:ubiquinone oxidoreductase subunit 5 (chain L)/Multisubunit Na+/H+ antiporter, MnhA subunit (COG1009; EC 7.1.1.2): FA04_RS03635 (WP_034789323.1, 786 aa), FA04_RS05085 (WP_034803566.1, 664 aa), FA04_RS15825 (WP_082573068.1, 981 aa)
- NuoG, NADH dehydrogenase/NADH:ubiquinone oxidoreductase 75 kD subunit (chain G) (COG1034; EC 7.1.1.2): FA04_RS05060 (WP_034803574.1, 693 aa)
- NuoI, Formate hydrogenlyase subunit 6/NADH:ubiquinone oxidoreductase 23 kD subunit (chain I) (COG1143; EC 7.1.1.2): FA04_RS05070 (WP_025426590.1, 163 aa), FA04_RS09860 (WP_034793131.1, 166 aa), FA04_RS27795 (WP_034796769.1, 188 aa)
- NuoF, NADH:ubiquinone oxidoreductase, NADH-binding 51 kD subunit (chain F) (COG1894; EC 7.1.1.2): FA04_RS05050 (WP_034803581.1, 434 aa), FA04_RS16360 (WP_034802429.1, 518 aa), FA04_RS27780 (WP_034796772.1, 421 aa)
- NuoE, NADH:ubiquinone oxidoreductase 24 kD subunit (chain E) (COG1905; EC 7.1.1.2): FA04_RS05045 (WP_034803582.1, 376 aa), FA04_RS16365 (WP_034802432.1, 159 aa), FA04_RS27775 (WP_034796773.1, 170 aa)
- NDUFA12, NADH:ubiquinone oxidoreductase NDUFA12 subunit (Leigh syndrome) (COG3761): FA04_RS05305 (WP_034795438.1, 131 aa)
